Pathway: Tyrosine metabolism - Mucilaginibacter gotjawali
KEGG pathway mgot00350
Organism: Mucilaginibacter gotjawali (Prokaryotes > Bacteria > Bacteroidota > Mucilaginibacter)
Projected from a reference pathway through KEGG orthologs, so not all of it need apply to this organism.
Class: Metabolism > Amino acid metabolism

## Tyrosine degradation, tyrosine => homogentisate (module M00044, partly present)
1. L-Tyrosine <=> 3-(4-Hydroxyphenyl)pyruvate. L-Tyrosine + 2-Oxoglutarate <=> 3-(4-Hydroxyphenyl)pyruvate + L-Glutamate (R00734, EC 2.6.1.1, 2.6.1.9). Catalysed by aspartate aminotransferase: aspC (MgSA37_02276), MgSA37_02620; histidinol-phosphate aminotransferase: hisC (MgSA37_02405).
2. 3-(4-Hydroxyphenyl)pyruvate => Homogentisate. 3-(4-Hydroxyphenyl)pyruvate + Oxygen <=> Homogentisate + CO2 (R02521, EC 1.13.11.27). Catalysed by 4-hydroxyphenylpyruvate dioxygenase: hpd (MgSA37_01417).
3. Homogentisate => 4-Maleylacetoacetate. Homogentisate + Oxygen <=> 4-Maleylacetoacetate (R02519, EC 1.13.11.5). Catalysed by homogentisate 1,2-dioxygenase: hmgA (MgSA37_01416).
4. 4-Maleylacetoacetate => 4-Fumarylacetoacetate. Reaction R03181. No gene is listed for this step.
5. 4-Fumarylacetoacetate => Acetoacetate + Fumarate. Acetoacetate + Fumarate <=> 4-Fumarylacetoacetate + H2O (R01364, EC 3.7.1.2). Catalysed by fumarylacetoacetate (FAA) hydrolase: MgSA37_01415.

## Further reactions
  3,4-Dihydroxy-L-phenylalanine => Dopamine. 3,4-Dihydroxy-L-phenylalanine <=> Dopamine + CO2 (R02080, EC 4.1.1.28). Catalysed by aromatic-L-amino-acid/L-tryptophan decarboxylase: ddc (MgSA37_02060).
  L-Tyrosine => Tyramine. L-Tyrosine <=> Tyramine + CO2 (R00736, EC 4.1.1.28). Catalysed by aromatic-L-amino-acid/L-tryptophan decarboxylase: ddc.
  3,4-Dihydroxyphenylethyleneglycol <=> 3,4-Dihydroxymandelaldehyde. 3,4-Dihydroxyphenylethyleneglycol + NAD+ <=> 3,4-Dihydroxymandelaldehyde + NADH + H+ (R04880, EC 1.1.1.1). Catalysed by acetaldehyde dehydrogenase / alcohol dehydrogenase: adhE (MgSA37_02959); alcohol dehydrogenase, propanol-preferring: adhT_2 (MgSA37_00927).
